A KEGG organism pathway
Organism: Fontisubflavum oceani (Prokaryotes > Bacteria > Alphaproteobacteria > Fontisubflavum)
The steps and any description are KEGG's general ones. This genome's genes are matched to them by orthology.

[Interactions and regulation (reference wiring, genes placed by orthology)]
  QTA57_04195 [ompU] activates beta-Lactam antibiotics.
  beta-Lactam antibiotics inhibits QTA57_15185 [mrcA], mrdA, QTA57_17250 [ftsI] and QTA57_00495 [tolC].
  beta-Lactam antibiotics indirectly activates oppB group (oppB, QTA57_11495 [oppA], QTA57_11505 [oppC], QTA57_11510 [oppD], QTA57_11515 [oppF]).
  QTA57_03245 [oxa] inhibits beta-Lactam antibiotics.

[Genes]
  QTA57_04195: porin [K08720]
  QTA57_11495: peptide ABC transporter substrate-binding protein [K15580]
  oppB (QTA57_11500): oligopeptide ABC transporter permease OppB [K15581]
  QTA57_11505: ABC transporter permease subunit [K15582]
  QTA57_11510: ATP-binding cassette domain-containing protein [K15583]
  QTA57_11515: ATP-binding cassette domain-containing protein [K10823]
  QTA57_00495: TolC family outer membrane protein [K12340]
  QTA57_15185: penicillin-binding protein 1A [K05366; EC 2.4.99.28, 3.4.16.4]
  mrdA (QTA57_07810): penicillin-binding protein 2 [K05515; EC 3.4.16.4]
  QTA57_17250: penicillin-binding protein 2 [K03587; EC 3.4.16.4]
  QTA57_03245: penicillin-binding transpeptidase domain-containing protein [K17838; EC 3.5.2.6]
  [EC:3.5.2.6]

The pathway described above: beta-Lactam resistance - Fontisubflavum oceani
KEGG pathway rhoc01501
Class: Human Diseases > Drug resistance: antimicrobial
